Protein lipoylation via endogenous pathway in Comamonas serinivorans

Class: Protein modification. Proteins placed by automatic annotation (unreviewed entries).

Sub-pathway: protein N(6)-(lipoyl)lysine from octanoyl-[acyl-carrier-protein]
Step 2 of 2: lipoyl synthase (EC 2.8.1.8). Genes: lipA (CCO03_00670, A0A1Y0EJ01)
  [[Fe-S] cluster scaffold protein carrying a second [4Fe-4S](2+) cluster] + N(6)-octanoyl-L-lysyl-[protein] + 2 oxidized [2Fe-2S]-[ferredoxin] + 2 S-adenosyl-L-methionine + 4 H(+) = [[Fe-S] cluster scaffold protein] + N(6)-[(R)-dihydrolipoyl]-L-lysyl-[protein] + 4 Fe(3+) + 2 hydrogen sulfide + 2 5'-deoxyadenosine + 2 L-methionine + 2 reduced [2Fe-2S]-[ferredoxin] [RHEA:16585]
